# Protein export - Corynebacterium mustelae
KEGG pathway cmv03060
Organism: Corynebacterium mustelae (Prokaryotes > Bacteria > Actinomycetota > Corynebacterium)
The steps and any description are KEGG's general ones. This genome's genes are matched to them by orthology.
Class: Genetic Information Processing > Folding, sorting and degradation

## Genes
  secY (CMUST_02535): protein translocase subunit secY/sec61 alpha [K03076]
  CMUST_01885: preprotein translocase, SecE subunit [K03073]
  CMUST_08415: protein translocase, SecG subunit [K03075]
  secD (CMUST_08740): protein-export membrane protein, SecD/SecF family [K03072]
  secF (CMUST_08735): protein-export membrane protein SecF [K03074]
  CMUST_08750: preprotein translocase, YajC subunit [K03210]
  CMUST_14855: membrane protein insertase, YidC/Oxa1 family, C-terminal domain [K03217]
  CMUST_15440: preprotein translocase subunit [K03217]
  secA1 (CMUST_03890): protein translocase subunit secA [K03070; EC 7.4.2.8]
  secA2 (CMUST_07810): protein translocase subunit secA [K03070; EC 7.4.2.8]
  ffh (CMUST_09740): signal recognition particle subunit FFH/SRP54 (srp54) [K03106; EC 3.6.5.4]
  CMUST_00775: Bacterial small signal recognition particle RNA [K01983]
  ftsY (CMUST_09795): signal recognition particle-docking protein FtsY [K03110]
  CMUST_07995: twin arginine-targeting protein translocase, TatA/E family [K03116]
  CMUST_06115: twin arginine-targeting protein translocase TatB [K03117]
  tatC (CMUST_07990): twin arginine targeting protein translocase subunit TatC [K03118]
  lepB (CMUST_09585): signal peptidase I [K03100; EC 3.4.21.89]
  lspA (CMUST_10525): lipoprotein signal peptidase [K03101; EC 3.4.23.36]
